XMP biosynthesis via salvage pathway in Clostridium colicanis DSM 13634

Class: Purine metabolism. Proteins placed by automatic annotation (unreviewed entries).

Sub-pathway: XMP from xanthine
Step 1 of 1: xanthine phosphoribosyltransferase (EC 2.4.2.22). Genes: xpt (CLCOL_10010, A0A151ANR8)
  XMP + diphosphate = xanthine + 5-phospho-alpha-D-ribose 1-diphosphate [RHEA:10800]
